MAT2B
Organism: Homo sapiens

Predicted complexes listed under this subunit:
- MAT2B, DLGAP4 [hu.MAP2]
- TNS3, MAT2B [Havugimana2012]